One subsystem of EMBL GEMs Saccharothrix espanaensis DSM 44229 type strain DSM 44229, a genome-scale metabolic model of Saccharothrix espanaensis DSM 44229 type strain DSM 44229: 5 reactions and 7 genes.
The model file names no subsystems; reactions are grouped by the subsystem or pathway that their identifiers have in BiGG, VMH, KEGG or MetaCyc, so a group may be only a fragment of its pathway.

1. Beta-glucosidase, EC 3.2.1.74
   H2O + Cellobiose => 2 D-Glucose  (cytosol)
   Genes: WP_015101364.1 or WP_015102186.1

2. Beta-glucoside kinase
   ATP + H2O + Cellobiose => ADP + D-Glucose 6-phosphate + D-Glucose + H+  (cytosol)
   Genes: WP_015097875.1

3. Maltose 6  phosphate glucosidase, EC 3.2.1.122
   H2O + Maltose 6'-phosphate => D-Glucose 6-phosphate + D-Glucose  (cytosol)
   Genes: WP_015099161.1

4. Alpha glucosidase, EC 3.2.1.20
   H2O + Maltose => 2 D-Glucose  (cytosol)
   Genes: WP_015098771.1 or WP_015099823.1

5. Maltose phosphorylase, EC 2.4.1.8
   Maltose + Phosphate => D-Glucose + Beta D Glucose 1 phosphate  (cytosol)
   Genes: WP_015100045.1

Genes: WP_015101364.1, WP_015102186.1, WP_015097875.1, WP_015099161.1, WP_015098771.1, WP_015099823.1, WP_015100045.1

Subsystem: Starch and sucrose metabolism